Reactions with no subsystem in Phenylobacterium immobile ATCC 35973 strain E
Subsystem of EMBL GEMs Phenylobacterium immobile ATCC 35973 strain E, a genome-scale metabolic model of Phenylobacterium immobile ATCC 35973 strain E. It holds 20 reactions and 13 genes.

1. Arsenate reductase (thioredoxin) (ASR2), EC 1.20.4.4
   Arsenate + Reduced thioredoxin -> Arsenite + H2O + Oxidized thioredoxin  (cytosol)
   Genes: WP_091737290.1

2. Flavodoxin reductase (NADPH) (FLDR), EC 1.19.1.1, 1.19.1.
   H+ + Nicotinamide adenine dinucleotide phosphate - reduced + Flavodoxin (oxidized) - obsolete -> Nicotinamide adenine dinucleotide phosphate + Flavodoxin (reduced) - obsolete  (cytosol)
   Genes: WP_091734866.1 and WP_091736460.1

3. Glutaredoxin reductase (GRXR), EC 1.8.4.2
   Glutaredoxin (oxidized) + 2 Reduced glutathione -> Glutaredoxin (reduced) + Oxidized glutathione  (cytosol)
   Genes: WP_091740335.1 or WP_091741182.1

4. SCYSSL (SCYSSL_1)
   2 Reduced glutathione + S-Sulfo-L-cysteine <-> L-Cysteine + Oxidized glutathione + H+ + Sulfite  (cytosol)

5. Biomass reaction (Growth)
   0.000215957 10-Formyltetrahydrofolate + 0.497466 L-Alanine + 0.000215957 S-Adenosyl-L-methionine + 0.286451 L-Arginine + 0.233442 L-Asparagine + 0.233442 L-Aspartate + 52.4155 ATP + 0.00504062 Calcium + 0.00504062 Chloride + 0.000557809 Coenzyme A + 9.68419e-05 Co2+ + 0.129292 CTP + 0.000686609 Cu2+ + 0.0886878 L-Cysteine + 0.0253397 DATP + 0.0261638 DCTP + 0.0261638 DGTP + 0.0253397 DTTP + 0.000215957 Flavin adenine dinucleotide oxidized + 0.00650293 Fe2+ + 0.00756142 Fe3+ + 0.254849 L-Glutamine + 0.254849 L-Glutamate + 0.59329 Glycine + 0.208303 GTP + 47.0666 H2O + 0.0917461 L-Histidine + 0.281354 L-Isoleucine + 0.189029 Potassium + 0.436303 L-Leucine + 0.332324 L-Lysine + 0.148832 L-Methionine + 0.00840103 Magnesium + 0.000215957 5,10-Methylenetetrahydrofolate + 0.000669178 Mn2+ + 9.68419e-05 Menaquinol 8 + 0.00177318 Nicotinamide adenine dinucleotide + 0.000432883 Nicotinamide adenine dinucleotide phosphate + 0.179414 L-Phenylalanine + 0.214074 L-Proline + 0.000215957 Pyridoxal 5'-phosphate + 0.000215957 Riboflavin + 0.208977 L-Serine + 0.004201 Sulfate + 0.000215957 5,6,7,8-Tetrahydrofolate + 0.000215957 Thiamine diphosphate + 0.245675 L-Threonine + 0.0550478 L-Tryptophan + 0.133541 L-Tyrosine + 0.0968419 Undecaprenyl-diphospho-N-acetylmuramoyl-(N-acetylglucosamine)-L-ala-D-glu-meso-2,6-diaminopimeloyl-D-ala-D-ala + 0.139553 UTP + 0.409798 L-Valine + 0.000330231 Zinc -> 52.2462 ADP + 52.2462 H+ + 52.242 Phosphate + 0.749462 Diphosphate  (cytosol)

6. Sulfite reductase (ferredoxin dependent) (SULR3_1)
   8 H+ + Sulfite + 3 Ferredoxin (reduced form 4:2) -> 3 H2O + Hydrogen sulfide + 3 Ferredoxin (oxidized form 4:2)  (cytosol)

7. 3 hydroxyacyl CoA dehydrogenase  acetoacetyl CoA (HACD1_2)
   Acetoacetyl-CoA + H+ + Nicotinamide adenine dinucleotide - reduced <-> Nicotinamide adenine dinucleotide + S 3 Hydroxybutyryl CoA  (cytosol)
   Genes: WP_091737107.1

8. 3 hydroxyacyl CoA dehydratase  3 hydroxybutanoyl CoA (ECOAH1_2)
   S 3 Hydroxybutyryl CoA <-> Crotonoyl-CoA + H2O  (cytosol)

9. Acetohydroxy acid isomeroreductase (KARA1i), EC 1.1.1.86
   (S)-2-Acetolactate + H+ + Nicotinamide adenine dinucleotide phosphate - reduced -> (R)-2,3-Dihydroxy-3-methylbutanoate + Nicotinamide adenine dinucleotide phosphate  (cytosol)
   Genes: WP_091741153.1

10. 3-ketoacyl-CoA thiolase (KAT2), EC 2.3.1.9
   3-Oxohexanoyl-CoA + Coenzyme A -> Acetyl-CoA + Butanoyl-CoA  (cytosol)
   Genes: WP_091741127.1 or WP_091742285.1

11. Hydroxymethylglutaryl CoA synthase (ir) (HMGCOASi), EC 2.3.3.10
   Acetoacetyl-CoA + Acetyl-CoA + H2O -> Coenzyme A + H+ + Hydroxymethylglutaryl CoA  (cytosol)

12. 3-ketoacyl-CoA thiolase (KAT3), EC 2.3.1.9
   3-Oxooctanoyl-CoA + Coenzyme A -> Acetyl-CoA + Hexanoyl-CoA (n-C6:0CoA)  (cytosol)
   Genes: WP_091742285.1

13. 3-ketoacyl-CoA thiolase (KAT4), EC 2.3.1.9
   3-Oxodecanoyl-CoA + Coenzyme A -> Acetyl-CoA + Octanoyl-CoA (n-C8:0CoA)  (cytosol)
   Genes: WP_091742285.1

14. 3-ketoacyl-CoA thiolase (KAT5), EC 2.3.1.9
   3-Oxododecanoyl-CoA + Coenzyme A -> Acetyl-CoA + Decanoyl-CoA (n-C10:0CoA)  (cytosol)
   Genes: WP_091742285.1

15. 3-ketoacyl-CoA thiolase (KAT6), EC 2.3.1.9
   3-Oxotetradecanoyl-CoA + Coenzyme A -> Acetyl-CoA + Dodecanoyl-CoA (n-C12:0CoA)  (cytosol)
   Genes: WP_091742285.1

16. 3-ketoacyl-CoA thiolase (KAT7), EC 2.3.1.9
   3-Oxohexadecanoyl-CoA + Coenzyme A -> Acetyl-CoA + Tetradecanoyl-CoA (n-C14:0CoA)  (cytosol)
   Genes: WP_091742285.1

17. OP4ENH3, EC 4.2.1.80
   H2O + 2-Oxopent-4-enoate -> 4-Hydroxy-2-oxopentanoate  (cytosol)
   Genes: WP_091741570.1

18. HOPNTAL3, EC 4.1.3.39
   4-Hydroxy-2-oxopentanoate -> Acetaldehyde + Pyruvate  (cytosol)
   Genes: WP_091737362.1

19. Phosphoglycerate kinase (PGK_1)
   3-Phospho-D-glyceroyl phosphate + ADP <-> 3-Phospho-D-glycerate + ATP  (cytosol)
   Genes: WP_091736408.1

20. Succinyldiaminopimelate transaminase (SDPTAi), EC 2.6.1.17
   L-Glutamate + N-Succinyl-2-L-amino-6-oxoheptanedioate -> 2-Oxoglutarate + N-Succinyl-LL-2,6-diaminoheptanedioate  (cytosol)
   Genes: WP_091742357.1

Genes: WP_091737290.1, WP_091734866.1, WP_091736460.1, WP_091740335.1, WP_091741182.1, WP_091737107.1, WP_091737362.1, WP_091741153.1, WP_091741127.1, WP_091742285.1, WP_091741570.1, WP_091736408.1, WP_091742357.1